Biotin metabolism - Stenotrophomonas lactitubi
KEGG pathway slab00780
Organism: Stenotrophomonas lactitubi (Prokaryotes > Bacteria > other Gammaproteobacteria > Stenotrophomonas)
The steps and any description are KEGG's general ones. This genome's genes are matched to them by orthology.
Only part of this genome's gene assignments is listed here.
Class: Metabolism > Metabolism of cofactors and vitamins

[Biotin biosynthesis, pimeloyl-ACP/CoA => biotin (module M00123, complete in this genome)]
1. Pimeloyl-[acyl-carrier protein] => 8-Amino-7-oxononanoate. Pimeloyl-[acyl-carrier protein] + L-Alanine <=> 8-Amino-7-oxononanoate + Acyl-carrier protein + CO2 (R10124, EC 2.3.1.47). Catalysed by 8-amino-7-oxononanoate synthase: bioF (AB9L18_00865).
2. New starting compound: Pimeloyl-CoA => 8-Amino-7-oxononanoate. Pimeloyl-CoA + L-Alanine <=> 8-Amino-7-oxononanoate + CoA + CO2 (R03210, EC 2.3.1.47). Catalysed by 8-amino-7-oxononanoate synthase: bioF.
3. 8-Amino-7-oxononanoate => 7,8-Diaminononanoate. S-Adenosyl-L-methionine + 8-Amino-7-oxononanoate <=> S-Adenosyl-4-methylthio-2-oxobutanoate + 7,8-Diaminononanoate (R03231, EC 2.6.1.62). Catalysed by adenosylmethionine---8-amino-7-oxononanoate aminotransferase: bioA (AB9L18_04875).
4. 7,8-Diaminononanoate => Dethiobiotin. ATP + 7,8-Diaminononanoate + CO2 <=> ADP + Orthophosphate + Dethiobiotin (R03182, EC 6.3.3.3). Catalysed by dethiobiotin synthetase: bioD (AB9L18_17840).
5. Dethiobiotin => Biotin. Dethiobiotin + Sulfur donor + 2 S-Adenosyl-L-methionine + 2 e- + 2 H+ <=> Biotin + 2 L-Methionine + 2 5'-Deoxyadenosine (R01078, EC 2.8.1.6). Catalysed by biotin synthase: bioB (AB9L18_00870).

[Pimeloyl-ACP biosynthesis, BioC-BioH pathway, malonyl-ACP => pimeloyl-ACP (module M00572, partly present)]
1. Malonyl-[acyl-carrier protein] => Malonyl-[acp] methyl ester. S-Adenosyl-L-methionine + Malonyl-[acyl-carrier protein] <=> S-Adenosyl-L-homocysteine + Malonyl-[acp] methyl ester (R09543, EC 2.1.1.197). Catalysed by malonyl-CoA O-methyltransferase: bioC (AB9L18_00850).
2. Malonyl-[acp] methyl ester => 3-Ketoglutaryl-[acp] methyl ester. Malonyl-[acp] methyl ester + Malonyl-[acyl-carrier protein] <=> 3-Ketoglutaryl-[acp] methyl ester + CO2 + Acyl-carrier protein (R10115, EC 2.3.1.179). Catalysed by 3-oxoacyl-[acyl-carrier-protein] synthase II: AB9L18_00515.
3. 3-Ketoglutaryl-[acp] methyl ester => 3-Hydroxyglutaryl-[acp] methyl ester. 3-Ketoglutaryl-[acp] methyl ester + NADPH + H+ <=> 3-Hydroxyglutaryl-[acp] methyl ester + NADP+ (R10116, EC 1.1.1.100). Catalysed by 3-oxoacyl-[acyl-carrier protein] reductase: AB9L18_04970, AB9L18_11105, fabG (AB9L18_15820).
4. 3-Hydroxyglutaryl-[acp] methyl ester => Enoylglutaryl-[acp] methyl ester. 3-Hydroxyglutaryl-[acp] methyl ester <=> Enoylglutaryl-[acp] methyl ester + H2O (R10117, EC 4.2.1.59). Catalysed by 3-hydroxyacyl-[acyl-carrier-protein] dehydratase: fabZ (AB9L18_13940).
5. Enoylglutaryl-[acp] methyl ester => Glutaryl-[acp] methyl ester. Reaction R10118.
6. Glutaryl-[acp] methyl ester => 3-Ketopimeloyl-[acp] methyl ester. Glutaryl-[acp] methyl ester + Malonyl-[acyl-carrier protein] <=> 3-Ketopimeloyl-[acp] methyl ester + CO2 + Acyl-carrier protein (R10119, EC 2.3.1.179). Catalysed by 3-oxoacyl-[acyl-carrier-protein] synthase II: AB9L18_00515.
7. 3-Ketopimeloyl-[acp] methyl ester => 3-Hydroxypimeloyl-[acp] methyl ester. 3-Ketopimeloyl-[acp] methyl ester + NADPH + H+ <=> 3-Hydroxypimeloyl-[acp] methyl ester + NADP+ (R10120, EC 1.1.1.100). Catalysed by 3-oxoacyl-[acyl-carrier protein] reductase: AB9L18_04970, AB9L18_11105, fabG.
8. 3-Hydroxypimeloyl-[acp] methyl ester => Enoylpimeloyl-[acp] methyl ester. 3-Hydroxypimeloyl-[acp] methyl ester <=> Enoylpimeloyl-[acp] methyl ester + H2O (R10121, EC 4.2.1.59). Catalysed by 3-hydroxyacyl-[acyl-carrier-protein] dehydratase: fabZ.
9. Enoylpimeloyl-[acp] methyl ester => Pimeloyl-[acyl-carrier protein] methyl ester. Reaction R10122.
10. Pimeloyl-[acyl-carrier protein] methyl ester => Pimeloyl-[acyl-carrier protein]. Pimeloyl-[acyl-carrier protein] methyl ester + H2O <=> Pimeloyl-[acyl-carrier protein] + Methanol (R09725, EC 3.1.1.85). Catalysed by pimeloyl-[acyl-carrier protein] methyl ester esterase: bioH (AB9L18_00860).

[Further reactions]
  8-Amino-7-(carboxyamino)nonanoate => Dethiobiotin. 8-Amino-7-(carboxyamino)nonanoate + ATP <=> Dethiobiotin + ADP + Orthophosphate (R12934, EC 6.3.3.3). Catalysed by dethiobiotin synthetase: bioD.
  Biotin => Biotinyl-5'-AMP. ATP + Biotin <=> Diphosphate + Biotinyl-5'-AMP (R01074, EC 6.3.4.15). Catalysed by BirA family transcriptional regulator, biotin operon repressor / biotin---[acetyl-CoA-carboxylase] ligase: birA (AB9L18_19110).
  Biotinyl-5'-AMP => Holo-[carboxylase]. Biotinyl-5'-AMP + Apo-[carboxylase] <=> AMP + Holo-[carboxylase] (R05145, EC 6.3.4.15). Catalysed by BirA family transcriptional regulator, biotin operon repressor / biotin---[acetyl-CoA-carboxylase] ligase: birA.

[Modules complete in this genome]
  Biotin biosynthesis, pimeloyl-ACP/CoA => biotin (M00123)
